One subsystem of AGORA2 Sneathia sanguinegens CCUG41628, a genome-scale metabolic model of Sneathia sanguinegens CCUG41628, version 2.01: 4 reactions and 4 genes.

1. Alanine Racemase, EC 5.1.1.1
   L-alanine ⇌ D-alanine  (cytosol)
   Genes: AWT65_RS02975

2. D-alanine--D-alanine ligase (EC 6.3.2.4)
   2 D-alanine + ATP → ADP + D-Alanyl-D-alanine + H+ + phosphate  (cytosol)

3. asparagine synthetase, EC 6.3.1.1
   L-aspartate + ATP + Ammonium → AMP + L-asparagine + H+ + Diphosphate  (cytosol)
   Genes: AWT65_RS00490

4. Aspartate Transaminase, EC 2.6.1.1
   2-Oxoglutarate + L-aspartate ⇌ L-glutamate + Oxaloacetate  (cytosol)
   Genes: AWT65_RS02730 or AWT65_RS02650

Genes: AWT65_RS02975, AWT65_RS00490, AWT65_RS02730, AWT65_RS02650

Subsystem: Alanine and aspartate metabolism